Organism: Runella defluvii. Proteins placed by automatic annotation (unreviewed entries).

Member: phosphatidylglycerol--prolipoprotein diacylglyceryl transferase (EC 2.5.1.145). Genes: lgt (FHS57_004323, A0A7W5ZMX2), lgt (FHS57_000726, A0A7W6ENQ2)
  L-cysteinyl-[prolipoprotein] + a 1,2-diacyl-sn-glycero-3-phospho-(1'-sn-glycerol) = an S-1,2-diacyl-sn-glyceryl-L-cysteinyl-[prolipoprotein] + sn-glycerol 1-phosphate + H(+) [RHEA:56712]

Pathway: lipoprotein biosynthesis (diacylglyceryl transfer) (protein modification) in Runella defluvii.
